Gut microbiome atlas model msp_0034: Benzoate degradation
Organism: [Faecalibacterium] sp. CAG:74 (metagenomic species pangenome msp_0034)
5 reactions.
The model file names no subsystems; reactions are grouped by the subsystem or pathway that their identifiers have in BiGG, VMH, KEGG or MetaCyc, so a group may be only a fragment of its pathway.

1. (S)-3-Hydroxybutanoyl-CoA:NADP+ oxidoreductase (rxn01452), EC 1.1.1.157
   NADPH + H+ + Acetoacetyl-CoA => NADP + (S)-3-Hydroxybutyryl-CoA  (cytosol)

2. 2-hydroxymuconic semi-aldehyde (rxn01896), EC 3.7.1.9
   H2O + 2-Hydroxymuconic semialdehyde => Formate + H+ + Oxopent-4-enoate  (cytosol)

3. Glutaconyl-1-CoA carboxy-lyase (rxn02169), EC 4.1.1.70
   H+ + Glutaconyl-1-CoA => CO2 + Crotonyl-CoA  (cytosol)

4. 4-Carboxymuconolactone carboxy-lyase (rxn02483), EC 4.1.1.44
   H+ + 4-Carboxymuconolactone <=> CO2 + 3-oxoadipate-enol-lactone  (cytosol)

5. 4-Carboxymethylbut-3-en-4-olide enol-lactonohydrolase (rxn02144), EC 3.1.1.24
   H2O + 3-oxoadipate-enol-lactone => H+ + 3-Oxoadipate  (cytosol)